# Protein modification > glycosylation > N-linked glycosylation > complex N-glycan maturation > class-I alpha-mannosidase I

Organism: Trifolium pratense
Source: MapMan bin assignment (PLAZA 5.0)

Genes assigned to this bin (3):
- TPR.G15710
- TPR.G24552
- TPR.G5399

Identifier: 18.1.1.6.3
Parent bin: Protein modification > glycosylation > N-linked glycosylation > complex N-glycan maturation
